Glycerol degradation via glycerol kinase pathway in Meira miltonrushii

Class: Polyol metabolism. Proteins placed by automatic annotation (unreviewed entries).

Other members. Genes: FA14DRAFT_182882 (A0A316V137)
